CTP biosynthesis via salvage pathway in Pseudoselenomonas caprae

Class: Pyrimidine metabolism. Proteins placed by automatic annotation (unreviewed entries).

Sub-pathway: CTP from cytidine
Step 1 of 3: uridine/cytidine kinase (EC 2.7.1.48). Genes: FZ041_04745 (A0A5D6WQJ9)
  cytidine + ATP = CMP + ADP + H(+) [RHEA:24674]
  uridine + ATP = UMP + ADP + H(+) [RHEA:16825]
